Oxidative phosphorylation in Nocardia ignorata

Class: Energy metabolism. Proteins placed by automatic annotation (unreviewed entries).

Member: cytochrome-c oxidase (EC 7.1.1.9). Genes: DFR75_1011032 (A0A4R6PUI3)
  4 Fe(II)-[cytochrome c] + O2 + 8 H(+)(in) = 4 Fe(III)-[cytochrome c] + 2 H2O + 4 H(+)(out) [RHEA:11436]
